L-asparagine biosynthesis in Bombus bifarius

Class: Amino-acid biosynthesis. Proteins placed by automatic annotation (unreviewed entries).

Sub-pathway: L-asparagine from L-aspartate (L-Gln route)
Step 1 of 1: asparagine synthase (glutamine-hydrolyzing) (EC 6.3.5.4). Genes: LOC117216219 (A0A6P8NXF5)
  L-aspartate + L-glutamine + ATP + H2O = L-asparagine + L-glutamate + AMP + diphosphate + H(+) [RHEA:12228]
